MapMan bin: amino acid metabolism > synthesis > glutamate family
Species: Physcomitrium patens
Database: MapMan bin assignment (MapMan 3, cosmoss V1.6)
Identifier: 13.1.2
Parent bin: amino acid metabolism > synthesis
Child terms with annotated genes: amino acid metabolism > synthesis > glutamate family > proline (7); amino acid metabolism > synthesis > glutamate family > arginine (27)

amino acid metabolism > synthesis > glutamate family > proline (7):
Pp1s126_82V6.1, Pp1s126_82V6.2, Pp1s145_131V6.1, Pp1s22_40V6.1, Pp1s22_40V6.2, Pp1s4979_1V6.2, Pp1s51_154V6.1

amino acid metabolism > synthesis > glutamate family > arginine (27):
Pp1s4_335V6.1, Pp1s382_41V6.1, Pp1s213_9V6.1, Pp1s1825_1V6.1, Pp1s3_505V6.2, Pp1s90_220V6.2, Pp1s90_220V6.1, Pp1s14_349V6.1, Pp1s146_98V6.1, Pp1s35_95V6.1, Pp1s355_13V6.1, Pp1s355_13V6.2, Pp1s95_81V6.1, Pp1s140_17V6.2, Pp1s355_13V6.3, Pp1s42_59V6.1, Pp1s42_59V6.3, Pp1s140_17V6.1, Pp1s95_81V6.2, Pp1s101_184V6.1, Pp1s112_188V6.1, Pp1s3_505V6.3, Pp1s11_3V6.1, Pp1s189_99V6.1, Pp1s134_119V6.1,
Pp1s42_59V6.2, Pp1s246_62V6.1
